A KEGG organism pathway
Organism: Brucepastera parasyntrophica (Prokaryotes > Bacteria > Spirochaetota > Brucepastera)
Projected from a reference pathway through KEGG orthologs, so not all of it need apply to this organism.

[Reactions]
- L-Aspartate => L-Asparagine. ATP + L-Aspartate + Ammonia <=> AMP + Diphosphate + L-Asparagine (R00483, EC 6.3.1.1). Catalysed by aspartate--ammonia ligase: asnA (K7I13_13835).
- Glycine <=> L-Serine. 5,10-Methylenetetrahydrofolate + Glycine + H2O <=> Tetrahydrofolate + L-Serine (R00945, EC 2.1.2.1). Catalysed by glycine hydroxymethyltransferase: K7I13_02795.

This pathway is Cyanoamino acid metabolism - Brucepastera parasyntrophica.
KEGG pathway bpaa00460
Class: Metabolism > Metabolism of other amino acids
